Fatty acid beta-oxidation in Haloferax gibbonsii ATCC 33959

Class: Lipid metabolism. Proteins placed by automatic annotation (unreviewed entries).

Other members. Genes: C454_08424 (M0HF01)
